# Glycolysis / Gluconeogenesis - Citrus sinensis (Valencia orange)
KEGG pathway cit00010
Organism: Citrus sinensis (Valencia orange) (Eukaryotes > Plants > Eudicots > Rue family)
Derived from the reference map by orthology, which does not show that the pathway is active here.
Class: Metabolism > Carbohydrate metabolism

## Glycolysis (Embden-Meyerhof pathway), glucose => pyruvate (module M00001, complete in this genome)
1. alpha-D-Glucose => alpha-D-Glucose 6-phosphate. ATP + alpha-D-Glucose <=> ADP + alpha-D-Glucose 6-phosphate (R01786, EC 2.7.1.1). Catalysed by hexokinase: 102577960, 102607776, 102612701, 102626483, 102626762.
2. alpha-D-Glucose 6-phosphate <=> D-Fructose 6-phosphate (R13199, EC 5.3.1.9). Catalysed by glucose-6-phosphate isomerase: 102629077, 102630327.
3. D-Fructose 6-phosphate => D-Fructose 1,6-bisphosphate. ATP + D-Fructose 6-phosphate <=> ADP + D-Fructose 1,6-bisphosphate (R00756, EC 2.7.1.11). Catalysed by 6-phosphofructokinase 1: 102607235, 102616327, 102618905, 102624074, 102625221, 102630185.
4. D-Fructose 1,6-bisphosphate <=> Glycerone phosphate + D-Glyceraldehyde 3-phosphate (R01068, EC 4.1.2.13). Catalysed by fructose-bisphosphate aldolase, class I: 102606603, 102610293, 102610883, 102617338.
5. Glycerone phosphate <=> D-Glyceraldehyde 3-phosphate. D-Glyceraldehyde 3-phosphate <=> Glycerone phosphate (R01015, EC 5.3.1.1). Catalysed by triosephosphate isomerase (TIM): 102617521, 102620111, 102626726.
6. D-Glyceraldehyde 3-phosphate <=> 3-Phospho-D-glyceroyl phosphate. D-Glyceraldehyde 3-phosphate + Orthophosphate + NAD+ <=> 3-Phospho-D-glyceroyl phosphate + NADH + H+ (R01061, EC 1.2.1.12). Catalysed by glyceraldehyde 3-phosphate dehydrogenase (phosphorylating): 102578015, 102624117, 102630521.
7. 3-Phospho-D-glyceroyl phosphate <=> 3-Phospho-D-glycerate. ATP + 3-Phospho-D-glycerate <=> ADP + 3-Phospho-D-glyceroyl phosphate (R01512, EC 2.7.2.3). Catalysed by phosphoglycerate kinase: 102611457, 102611752, 102626467.
8. 3-Phospho-D-glycerate <=> 2-Phospho-D-glycerate. 2-Phospho-D-glycerate <=> 3-Phospho-D-glycerate (R01518, EC 5.4.2.11, 5.4.2.12). Catalysed by 2,3-bisphosphoglycerate-dependent phosphoglycerate mutase: 102612693, 102616660; 2,3-bisphosphoglycerate-independent phosphoglycerate mutase: 102622582; 2,3-bisphosphoglycerate-dependent phosphoglycerate mutase: 102607389.
9. 2-Phospho-D-glycerate <=> Phosphoenolpyruvate. 2-Phospho-D-glycerate <=> Phosphoenolpyruvate + H2O (R00658, EC 4.2.1.11). Catalysed by enolase 1/2/3: 102612999, 102616210, 102622213, 102626839.
10. Phosphoenolpyruvate => Pyruvate. ATP + Pyruvate <=> ADP + Phosphoenolpyruvate (R00200, EC 2.7.1.40). Catalysed by pyruvate kinase: 102578009, 102606913, 102609200, 102611699, 102612172, 102618099, 102619606, 102620014, 102623503, 102627385, 102627705.

## Gluconeogenesis, oxaloacetate => fructose-6P (module M00003, complete in this genome)
1. Oxaloacetate => Phosphoenolpyruvate. ATP + Oxaloacetate <=> ADP + Phosphoenolpyruvate + CO2 (R00341, EC 4.1.1.49). Catalysed by phosphoenolpyruvate carboxykinase (ATP): 102623813, 102629129.
2. Phosphoenolpyruvate <=> 2-Phospho-D-glycerate. Reaction R00658 (102612999, 102616210, 102622213, 102626839), as in step 9 of module M00001.
3. 2-Phospho-D-glycerate <=> 3-Phospho-D-glycerate. Reaction R01518 (102612693, 102616660, 102622582, 102607389), as in step 8 of module M00001.
4. 3-Phospho-D-glycerate <=> 3-Phospho-D-glyceroyl phosphate. Reaction R01512 (102611457, 102611752, 102626467), as in step 7 of module M00001.
5. 3-Phospho-D-glyceroyl phosphate <=> D-Glyceraldehyde 3-phosphate. Reaction R01061 (102578015, 102624117, 102630521), as in step 6 of module M00001.
6. D-Glyceraldehyde 3-phosphate <=> Glycerone phosphate. Reaction R01015 (102617521, 102620111, 102626726), as in step 5 of module M00001.
7. Glycerone phosphate + D-Glyceraldehyde 3-phosphate <=> D-Fructose 1,6-bisphosphate. Reaction R01068 (102606603, 102610293, 102610883, 102617338), as in step 4 of module M00001.
8. D-Fructose 1,6-bisphosphate => D-Fructose 6-phosphate. D-Fructose 1,6-bisphosphate + H2O <=> D-Fructose 6-phosphate + Orthophosphate (R00762, EC 3.1.3.11). Catalysed by fructose-1,6-bisphosphatase I: 102611558, 102626679, 102628345.

## Pyruvate oxidation, pyruvate => acetyl-CoA (module M00307, complete in this genome)
1. Pyruvate + Thiamin diphosphate => 2-(alpha-Hydroxyethyl)thiamine diphosphate. Pyruvate + Thiamin diphosphate <=> 2-(alpha-Hydroxyethyl)thiamine diphosphate + CO2 (R00014, EC 1.2.4.1, 4.1.1.1). Catalysed by pyruvate dehydrogenase E1 component subunit alpha: 102613187, 102622026; pyruvate dehydrogenase E1 component subunit beta: 102608638, 102610434; pyruvate decarboxylase: 102577973, 102618817.
2. 2-(alpha-Hydroxyethyl)thiamine diphosphate + Enzyme N6-(lipoyl)lysine <=> [Dihydrolipoyllysine-residue acetyltransferase] S-acetyldihydrolipoyllysine + Thiamin diphosphate (R03270, EC 1.2.4.1). Catalysed by pyruvate dehydrogenase E1 component subunit alpha: 102613187, 102622026; pyruvate dehydrogenase E1 component subunit beta: 102608638, 102610434.
3. [Dihydrolipoyllysine-residue acetyltransferase] S-acetyldihydrolipoyllysine <=> Acetyl-CoA + Enzyme N6-(dihydrolipoyl)lysine. Acetyl-CoA + Enzyme N6-(dihydrolipoyl)lysine <=> CoA + [Dihydrolipoyllysine-residue acetyltransferase] S-acetyldihydrolipoyllysine (R02569, EC 2.3.1.12). Catalysed by pyruvate dehydrogenase E2 component (dihydrolipoyllysine-residue acetyltransferase): 102607666, 102609118, 102619741, 102627250, 102629198.
Alternative to steps 1-3: Pyruvate => Acetyl-CoA. Pyruvate + CoA + NAD+ <=> Acetyl-CoA + CO2 + NADH + H+ (R00209, EC 1.2.1.104). Catalysed by pyruvate dehydrogenase E1 component subunit alpha: 102613187, 102622026; pyruvate dehydrogenase E1 component subunit beta: 102608638, 102610434; dihydrolipoyl dehydrogenase: 102624649, 102627107; pyruvate dehydrogenase E2 component (dihydrolipoyllysine-residue acetyltransferase): 102607666, 102609118, 102619741, 102627250, 102629198.
4. Enzyme N6-(dihydrolipoyl)lysine <=> Enzyme N6-(lipoyl)lysine. Enzyme N6-(dihydrolipoyl)lysine + NAD+ <=> Enzyme N6-(lipoyl)lysine + NADH + H+ (R07618, EC 1.8.1.4). Catalysed by dihydrolipoyl dehydrogenase: 102624649, 102627107.

## Further reactions
alpha-D-Glucose <=> beta-D-Glucose (R01602, EC 5.1.3.3). Catalysed by aldose 1-epimerase: 102619412, 102623935, 102625637, 102625926, 102626660.
beta-D-Glucose => beta-D-Glucose 6-phosphate. ATP + beta-D-Glucose <=> ADP + beta-D-Glucose 6-phosphate (R01600, EC 2.7.1.1). Catalysed by hexokinase: 102577960, 102607776, 102612701, 102626483, 102626762.
alpha-D-Glucose 6-phosphate <=> beta-D-Glucose 6-phosphate (R02739, EC 5.1.3.15, 5.3.1.9). Catalysed by glucose-6-phosphate 1-epimerase: 102608177, 102608391, 102615193, 102617753, 102620138, 102624498, 127901140; glucose-6-phosphate isomerase: 102629077, 102630327.
alpha-D-Glucose 6-phosphate <=> beta-D-Fructose 6-phosphate (R02740, EC 5.3.1.9). Catalysed by glucose-6-phosphate isomerase: 102629077, 102630327.
D-Fructose 6-phosphate <=> D-Fructose 1,6-bisphosphate. Diphosphate + D-Fructose 6-phosphate <=> Orthophosphate + D-Fructose 1,6-bisphosphate (R00764, EC 2.7.1.90). Catalysed by diphosphate-dependent phosphofructokinase: 102578047, 102609154, 102612258, 102617821.
D-Glyceraldehyde 3-phosphate => 3-Phospho-D-glycerate. D-Glyceraldehyde 3-phosphate + NADP+ + H2O <=> 3-Phospho-D-glycerate + NADPH + H+ (R01058, EC 1.2.1.9). Catalysed by glyceraldehyde-3-phosphate dehydrogenase (NADP+): 102577940, 102623854.
2,3-Bisphospho-D-glycerate => 2-Phospho-D-glycerate. 2,3-Bisphospho-D-glycerate + H2O <=> 2-Phospho-D-glycerate + Orthophosphate (R09532, EC 3.1.3.80). Catalysed by multiple inositol-polyphosphate phosphatase / 2,3-bisphosphoglycerate 3-phosphatase: 102615443.
Pyruvate <=> Phosphoenolpyruvate. ATP + Pyruvate + Orthophosphate <=> AMP + Phosphoenolpyruvate + Diphosphate (R00206, EC 2.7.9.1). Catalysed by pyruvate, orthophosphate dikinase: 102627315.
Acetate => Acetyl-CoA. ATP + Acetate + CoA <=> AMP + Diphosphate + Acetyl-CoA (R00235, EC 6.2.1.1). Catalysed by acetyl-CoA synthetase: 102615660; acetate/butyrate---CoA ligase: 102626351, 102626647, 102626941.
2-(alpha-Hydroxyethyl)thiamine diphosphate => Acetaldehyde. Acetaldehyde + Thiamin diphosphate <=> 2-(alpha-Hydroxyethyl)thiamine diphosphate (R00755, EC 4.1.1.1). Catalysed by pyruvate decarboxylase: 102577973, 102618817.
Acetaldehyde <=> Acetate. Acetaldehyde + NAD+ + H2O <=> Acetate + NADH + H+ (R00710, EC 1.2.1.3). Catalysed by aldehyde dehydrogenase (NAD+): 102608060, 102611460, 102613074, 102615535, 102620499, 102624275, 102627492; aldehyde dehydrogenase family 7 member A1: 102620491.
(S)-Lactate <=> Pyruvate. (S)-Lactate + NAD+ <=> Pyruvate + NADH + H+ (R00703, EC 1.1.1.27). Catalysed by L-lactate dehydrogenase: 102614633.
Ethanol <=> Acetaldehyde. Ethanol + NADP+ <=> Acetaldehyde + NADPH + H+ (R00746, EC 1.1.1.2). Catalysed by alcohol dehydrogenase (NADP+): 102606883, 102617169, 102617839, 102618598, 102618972, 102619186.
Ethanol <=> Acetaldehyde. Ethanol + NAD+ <=> Acetaldehyde + NADH + H+ (R00754, EC 1.1.1.1). Catalysed by alcohol dehydrogenase: 102625728; S-(hydroxymethyl)glutathione dehydrogenase / alcohol dehydrogenase: 102620534, 102621551, 102623145, 102628355, 102629862, 102630329, 112498952; alcohol dehydrogenase class-P: 102616565, 102616862, 102618125, 102623839, 102625728.
D-Glucose 1-phosphate <=> alpha-D-Glucose 6-phosphate (R00959, EC 5.4.2.2). Catalysed by phosphoglucomutase: 102609059, 102623504.

## Modules complete in this genome
Glycolysis, core module involving three-carbon compounds (M00002)
Gluconeogenesis, oxaloacetate => fructose-6P (M00003)
Glycolysis (Embden-Meyerhof pathway), glucose => pyruvate (M00001)
Pyruvate oxidation, pyruvate => acetyl-CoA (M00307)
